# Polyketide sugar unit biosynthesis - Flammeovirgaceae bacterium
KEGG pathway fbt00523
Organism: Flammeovirgaceae bacterium (Prokaryotes > Bacteria > Bacteroidota > unclassified Flammeovirgaceae)
Derived from the reference map by orthology, which does not show that the pathway is active here.
Class: Metabolism > Metabolism of terpenoids and polyketides

dTDP-L-Rha biosynthesis, Glc-1P => dTDP-L-Rha (module M00793, complete in this genome)
(1) D-Glucose 1-phosphate => dTDP-glucose. dTTP + D-Glucose 1-phosphate <=> Diphosphate + dTDP-glucose (R02328, EC 2.7.7.24). Catalysed by glucose-1-phosphate thymidylyltransferase: D770_15235, D770_15695, D770_21675.
(2) dTDP-glucose => dTDP-4-oxo-6-deoxy-D-glucose. dTDP-glucose <=> dTDP-4-oxo-6-deoxy-D-glucose + H2O (R06513, EC 4.2.1.46). Catalysed by dTDP-glucose 4,6-dehydratase: D770_17345, D770_17355.
(3) dTDP-4-oxo-6-deoxy-D-glucose <=> dTDP-4-dehydro-beta-L-rhamnose (R06514, EC 5.1.3.13). Catalysed by dTDP-4-dehydrorhamnose 3,5-epimerase: D770_13400.
(4) dTDP-4-dehydro-beta-L-rhamnose => dTDP-L-rhamnose. dTDP-L-rhamnose + NADP+ <=> dTDP-4-dehydro-beta-L-rhamnose + NADPH + H+ (R02777, EC 1.1.1.133). Catalysed by dTDP-4-dehydrorhamnose reductase: D770_17890, D770_13090.

Further reactions
dTDP-6-deoxy-beta-L-talose <=> dTDP-L-rhamnose (R10279, EC 5.1.3.25). Catalysed by dTDP-L-rhamnose 4-epimerase: D770_00410.

Compounds on the reference map, across all species
D-Glucose 1-phosphate; dTDP-4-dehydro-beta-L-rhamnose; dTDP-glucose; dTDP-6-deoxy-beta-L-talose; dTDP-L-rhamnose; dTDP-4-amino-4,6-dideoxy-D-glucose; dTDP-D-glucuronate; dTDP-3,4-dioxo-2,6-dideoxy-D-glucose; dTDP-D-fucose; dTDP-4-dimethylamino-4,6-dideoxy-5-C-methyl-D-allose; dTDP-4-oxo-5-C-methyl-L-rhamnose; dTDP-4-amino-4,6-dideoxy-5-C-methyl-D-allose; dTDP-4-oxo-6-deoxy-D-glucose; dTDP-3-oxo-6-deoxy-D-glucose; dTDP-3-oxo-4,6-dideoxy-D-glucose; dTDP-3-amino-3,4,6-trideoxy-D-glucose; dTDP-D-desosamine; dTDP-6-deoxy-D-allose; dTDP-3-methyl-4-oxo-2,6-dideoxy-L-allose; dTDP-L-mycarose; Maltol; dTDP-L-megosamine; dTDP-L-olivose; dTDP-L-oleandrose; dTDP-4-oxo-2,6-dideoxy-D-glucose; dTDP-3-amino-3,6-dideoxy-D-glucose; dTDP-4-oxo-6-deoxy-D-allose; dTDP-4-oxo-2,6-dideoxy-L-mannose; dTDP-4-oxo-2,6-dideoxy-D-allose; dTDP-D-mycaminose; dTDP-3-amino-2,3,6-trideoxy-4-keto-D-glucose; dTDP-5-dimethyl-L-lyxose; dTDP-3-oxo-2,6-dideoxy-D-glucose; dTDP-2,6-dideoxy-D-kanosamine; dTDP-D-angolosamine; dTDP-4-oxo-2,3,6-trideoxy-D-glucose; dTDP-4-amino-2,3,4,6-tetradeoxy-D-glucose; dTDP-D-forosamine; dTDP-3-methyl-4-oxo-2,6-dideoxy-D-glucose; dTDP-3-amino-3,6-dideoxy-alpha-D-galactopyranose; dTDP-3-dimethylamino-3,6-dideoxy-alpha-D-galactopyranose; dTDP-3-dehydro-6-deoxy-alpha-D-galactopyranose; dTDP-3-acetamido-3,6-dideoxy-alpha-D-galactopyranose; dTDP-alpha-D-fucofuranose; dTDP-3-O-methyl-4-oxo-2,6-dideoxy-L-mannose; dTDP-3-N,N-dimethylamino-2,3,6-trideoxy-4-keto-D-glucose; dTDP-3-N,N-dimethylamino-4-oxo-2,3,6-trideoxy-L-allose; dTDP-4-hydroxyamino-4,6-dideoxy-alpha-D-glucose; dTDP-4-deoxy-4-thio-alpha-D-digitoxose; dTDP-3-O-methyl-beta-L-rhamnose; dTDP-4-oxo-alpha-D-xylose; dTDP-4-oxo-2-deoxy-alpha-D-pentos-2-ene; dTDP-4-oxo-2-deoxy-beta-L-xylose; dTDP-4-amino-2,4-dideoxy-beta-L-xylose; dTDP-4-methylamino-2,4-dideoxy-beta-L-xylose; dTDP-4-ethylamino-3-O-methyl-2,4-dideoxy-L-threo-pentopyranose; dTDP-3-methyl-4-oxo-alpha-D-ribopyranose; dTDP-madurosamine

Modules complete in this genome
dTDP-L-Rha biosynthesis, Glc-1P => dTDP-L-Rha (M00793)

Related pathways
Novobiocin biosynthesis; Amino sugar and nucleotide sugar metabolism; Streptomycin biosynthesis
